1,6-anhydro-N-acetylmuramate degradation in Luteimonas aestuarii

Class: Amino-sugar metabolism. Proteins placed by automatic annotation (unreviewed entries).

Member: anhydro-N-acetylmuramic acid kinase (EC 2.7.1.170). Genes: anmK (E2F46_16240, A0A4R5TQK3)
  1,6-anhydro-N-acetyl-beta-muramate + ATP + H2O = N-acetyl-D-muramate 6-phosphate + ADP + H(+) [RHEA:24952]
